A KEGG organism pathway
Organism: Pseudomonas triclosanedens (Prokaryotes > Bacteria > other Gammaproteobacteria > Pseudomonas)
Derived from the reference map by orthology, which does not show that the pathway is active here.
Only part of this genome's gene assignments is listed here.

## Reactions
  Phosphonoacetaldehyde => Acetaldehyde. Phosphonoacetaldehyde + H2O <=> Acetaldehyde + Orthophosphate (R00747, EC 3.11.1.1). Catalysed by phosphonoacetaldehyde hydrolase: OU419_12525.
  2-Aminoethylphosphonate => Phosphonoacetaldehyde. 2-Aminoethylphosphonate + Pyruvate <=> Phosphonoacetaldehyde + L-Alanine (R04152, EC 2.6.1.37). Catalysed by 2-aminoethylphosphonate-pyruvate transaminase: OU419_12520.
  N-Monomethyl-2-aminoethylphosphonate => Phosphonoacetaldehyde. N-Monomethyl-2-aminoethylphosphonate + Oxygen + H2O <=> Phosphonoacetaldehyde + Methylamine + Hydrogen peroxide (R13384, EC 1.5.3.27). Catalysed by 2-(methylaminoethyl)phosphonate oxidase: OU419_09725.
  2-Aminoethylphosphonate => Phosphonoacetaldehyde. 2-Aminoethylphosphonate + Oxygen + H2O <=> Phosphonoacetaldehyde + Ammonia + Hydrogen peroxide (R13389, EC 1.5.3.27). Catalysed by 2-(methylaminoethyl)phosphonate oxidase: OU419_09725.

The pathway described above: Phosphonate and phosphinate metabolism - Pseudomonas triclosanedens
KEGG pathway ptrl00440
Class: Metabolism > Metabolism of other amino acids

Natural products containing carbon-phosphorous bonds, so-called C-P compounds, are derivatives of phosphonate and phosphinate with substitution of alkyl group for hydrogen of phosphorus-hydrogen bonds. C-P compounds have been found in many organisms, but only protists and bacteria, mostly Actinobacteria, have biosynthetic capacity. A common reaction in the biosynthetic pathway is C-P bond forming reaction from phosphoenolpyruvate (PEP) to phosphonopyruvate (PnPy) catalyzed by PEP phosphomutase. 2-Aminoethylphosphonate (AEP) is the most abundant C-P compound in the natural world. AEP derivatives include phosphonoprotein, phosphonoglycan, and phosphonolipid. Other known C-P compounds are bioactive substances used in medicine (antibiotics) and agriculture (herbicide) such as fosfomycin, FR-33289, rhizocticin, and bialaphos.
